# Protein homeostasis > autophagy > initiation complex > accessory component ATG13

Organism: Triticum aestivum
Source: MapMan bin assignment (PLAZA 5.0)

Genes assigned to this bin (9):
LOC123046154, LOC123054039, LOC123086602, LOC123091446, LOC123096422, LOC123127858, LOC123137785, LOC123144952, LOC123189927

Identifier: 19.3.1.2
Parent bin: Protein homeostasis > autophagy > initiation complex
